# O-Antigen nucleotide sugar biosynthesis - Corynebacterium heidelbergense
KEGG pathway chei00541
Organism: Corynebacterium heidelbergense (Prokaryotes > Bacteria > Actinomycetota > Corynebacterium)
Projected from a reference pathway through KEGG orthologs, so not all of it need apply to this organism.
Class: Metabolism > Glycan biosynthesis and metabolism

[dTDP-L-Rha biosynthesis, Glc-1P => dTDP-L-Rha (module M00793, complete in this genome)]
(1) D-Glucose 1-phosphate => dTDP-glucose. dTTP + D-Glucose 1-phosphate <=> Diphosphate + dTDP-glucose (R02328, EC 2.7.7.24). Catalysed by glucose-1-phosphate thymidylyltransferase: rmlA (CHEID_09260).
(2) dTDP-glucose => dTDP-4-oxo-6-deoxy-D-glucose. dTDP-glucose <=> dTDP-4-oxo-6-deoxy-D-glucose + H2O (R06513, EC 4.2.1.46). Catalysed by dTDP-glucose 4,6-dehydratase: rmlB (CHEID_09275).
(3) dTDP-4-oxo-6-deoxy-D-glucose <=> dTDP-4-dehydro-beta-L-rhamnose (R06514, EC 5.1.3.13). Catalysed by dTDP-4-dehydrorhamnose 3,5-epimerase: rmlC (CHEID_09265).
(4) dTDP-4-dehydro-beta-L-rhamnose => dTDP-L-rhamnose. dTDP-L-rhamnose + NADP+ <=> dTDP-4-dehydro-beta-L-rhamnose + NADPH + H+ (R02777, EC 1.1.1.133). Catalysed by dTDP-4-dehydrorhamnose reductase: rmlD (CHEID_08360).

[Further reactions]
- UDP-glucose => UDP-glucuronate. UDP-glucose + H2O + 2 NAD+ <=> UDP-glucuronate + 2 NADH + 2 H+ (R00286, EC 1.1.1.22). Catalysed by UDPglucose 6-dehydrogenase: ywqF (CHEID_00955).
- D-Mannose 1-phosphate <=> GDP-mannose. GTP + D-Mannose 1-phosphate <=> Diphosphate + GDP-mannose (R00885, EC 2.7.7.13). Catalysed by mannose-1-phosphate guanylyltransferase: hddC (CHEID_08350).
- D-Glucose 1-phosphate <=> UDP-glucose. UTP + D-Glucose 1-phosphate <=> Diphosphate + UDP-glucose (R00289, EC 2.7.7.9). Catalysed by UTP--glucose-1-phosphate uridylyltransferase: gtaB (CHEID_07985).
- N-Acetyl-alpha-D-glucosamine 1-phosphate => UDP-N-acetyl-alpha-D-glucosamine. UTP + N-Acetyl-alpha-D-glucosamine 1-phosphate <=> Diphosphate + UDP-N-acetyl-alpha-D-glucosamine (R00416, EC 2.7.7.23). Catalysed by bifunctional UDP-N-acetylglucosamine pyrophosphorylase / glucosamine-1-phosphate N-acetyltransferase: glmU (CHEID_07790).

[Modules complete in this genome]
- dTDP-L-Rha biosynthesis, Glc-1P => dTDP-L-Rha (M00793)
